244447 (GEMsforTrophicLevels): Reactions with no subsystem
Organism: Cynoglossus semilaevis
2 reactions.

- PAPS + aniline <-> PAP + Benzenamine sulfate in the cytosol. 3'-Phosphoadenylyl-sulfate:benzenamine N-sulfotransferase (EC 2.8.2.3), no gene assigned.
- N-Acetyllactosamine (G00246) + UDP-D-galactose <-> Linear B type 2 trisaccharide + UDP (G10619) in the cytosol. R06145 (EC 2.4.1.87), no gene assigned.